Pathway: Naphthalene degradation - Amycolatopsis roodepoortensis
KEGG pathway aroo00626
Organism: Amycolatopsis roodepoortensis (Prokaryotes > Bacteria > Actinomycetota > Amycolatopsis)
Derived from the reference map by orthology, which does not show that the pathway is active here.
Class: Metabolism > Xenobiotics biodegradation and metabolism

Reactions:
1-Hydroxymethylnaphthalene => 1-Naphthaldehyde. 1-Hydroxymethylnaphthalene + NAD+ <=> 1-Naphthaldehyde + NADH + H+ (R06917, EC 1.1.1.1). Catalysed by S-(hydroxymethyl)glutathione dehydrogenase / alcohol dehydrogenase: NQK81_11555; alcohol dehydrogenase, propanol-preferring: NQK81_29725.
(2-Naphthyl)methanol => 2-Naphthaldehyde. (2-Naphthyl)methanol + NAD+ <=> 2-Naphthaldehyde + NADH + H+ (R06927, EC 1.1.1.1). Catalysed by S-(hydroxymethyl)glutathione dehydrogenase / alcohol dehydrogenase: NQK81_11555; alcohol dehydrogenase, propanol-preferring: NQK81_29725.
